Organism: Phyllostachys edulis
Source: MapMan bin assignment (PLAZA 5.0)

Genes assigned to this bin (8):
PH02Gene25801, PH02Gene22775, PH02Gene10729, PH02Gene45479, PH02Gene34351, PH02Gene07912, PH02Gene29584, PH02Gene38163

MapMan bin: Protein modification > phosphorylation > atypical protein kinase (RIO)
Identifier: 18.4.21
Parent bin: Protein modification > phosphorylation
